A KEGG organism pathway
Organism: Dryobates pubescens (Downy woodpecker) (Eukaryotes > Animals > Birds > other Telluraves)
The steps and any description are KEGG's general ones. This genome's genes are matched to them by orthology.

Reactions:
  2-Oxo-3-hydroxy-4-phosphobutanoate <=> O-Phospho-4-hydroxy-L-threonine. O-Phospho-4-hydroxy-L-threonine + 2-Oxoglutarate <=> 2-Oxo-3-hydroxy-4-phosphobutanoate + L-Glutamate (R05085, EC 2.6.1.52). Catalysed by phosphoserine aminotransferase: PSAT1 (104302101).
  Pyridoxal => Pyridoxal phosphate. ATP + Pyridoxal <=> ADP + Pyridoxal phosphate (R00174, EC 2.7.1.35). Catalysed by pyridoxine kinase: PDXK (104305028).
  Pyridoxal phosphate => Pyridoxal. Pyridoxal phosphate + H2O <=> Pyridoxal + Orthophosphate (R00173, EC 3.1.3.74). Catalysed by pyridoxal phosphate phosphatase PHOSPHO2: PHOSPHO2 (104304716).
  Pyridoxal => 4-Pyridoxate. Pyridoxal + Oxygen + H2O <=> 4-Pyridoxate + Hydrogen peroxide (R01709, EC 1.2.3.1). Catalysed by aldehyde oxidase: AOX1 (104309286).
  Pyridoxine => Pyridoxine phosphate. ATP + Pyridoxine <=> ADP + Pyridoxine phosphate (R01909, EC 2.7.1.35). Catalysed by pyridoxine kinase: PDXK.
  Pyridoxine phosphate => Pyridoxine. Pyridoxine + Orthophosphate <=> Pyridoxine phosphate + H2O (R01911, EC 3.1.3.74). Catalysed by pyridoxal phosphate phosphatase PHOSPHO2: PHOSPHO2.
  Pyridoxamine => Pyridoxamine phosphate. ATP + Pyridoxamine <=> ADP + Pyridoxamine phosphate (R02493, EC 2.7.1.35). Catalysed by pyridoxine kinase: PDXK.
  Pyridoxamine phosphate => Pyridoxamine. Pyridoxamine + Orthophosphate <=> Pyridoxamine phosphate + H2O (R02494, EC 3.1.3.74). Catalysed by pyridoxal phosphate phosphatase PHOSPHO2: PHOSPHO2.

This pathway is Vitamin B6 metabolism - Dryobates pubescens (Downy woodpecker).
KEGG pathway dpub00750
Class: Metabolism > Metabolism of cofactors and vitamins
